A KEGG organism pathway
Organism: Faecalibacterium prausnitzii SL3/3 (Prokaryotes > Bacteria > Clostridia > Faecalibacterium)
The steps and any description are KEGG's general ones. This genome's genes are matched to them by orthology.

Interactions and regulation (reference wiring, genes placed by orthology):
- Key: -> activation, -| inhibition, => induced expression, =| repressed expression, --- binding, -+- dissociation, ..> indirect effect, -/- lost interaction, ... state change.
- FPR_10460 [ptsI]/FPR_18230 [ptsI] -> FPR_06130 [ptsH]/FPR_09630 [ptsH]/FPR_18240 [ptsH] (phosphorylation)
- FPR_06130 [ptsH]/FPR_09630 [ptsH]/FPR_18240 [ptsH] -> FPR_18570 [crr]/FPR_30500 [crr]; FPR_18550 [nagE]; the complex of FPR_08870 [malX] + FPR_18570 [crr]/FPR_30500 [crr]; FPR_17460 [scrA]; FPR_15310 [bglF]; FPR_09640 [mtlA] (phosphorylation)
- FPR_18570 [crr]/FPR_30500 [crr] is linked to D-Glucose 6-phosphate (relation type not given)
- FPR_18550 [nagE] is linked to N-Acetyl-D-glucosamine 6-phosphate (relation type not given)
- The complex of FPR_08870 [malX] + FPR_18570 [crr]/FPR_30500 [crr] is linked to Maltose 6'-phosphate/D-Glucose 6-phosphate (relation type not given)
- FPR_15310 [bglF] is linked to Arbutin 6-phosphate/Salicin 6-phosphate (relation type not given)
- FPR_17460 [scrA] is linked to Sucrose 6-phosphate (relation type not given)
- FPR_18570 [crr]/FPR_30500 [crr] is linked to Arbutin 6-phosphate/Salicin 6-phosphate/6-Phospho-beta-D-glucosyl-(1,4)-D-glucose (relation type not given)
- FPR_18570 [crr]/FPR_30500 [crr] is linked to N-Acetylmuramic acid 6-phosphate (relation type not given)
- FPR_18570 [crr]/FPR_30500 [crr] is linked to alpha,alpha'-Trehalose 6-phosphate (relation type not given)
- FPR_09640 [mtlA] is linked to D-Mannitol 1-phosphate (relation type not given)
- FPR_06130 [ptsH]/FPR_09630 [ptsH]/FPR_18240 [ptsH] -> FPR_05440 [fruA] (phosphorylation)
- D-Glucose is linked to FPR_18570 [crr]/FPR_30500 [crr] (relation type not given)
- FPR_05450 [fruK] is linked to beta-D-Fructose 1,6-bisphosphate (relation type not given)
- N-Acetyl-D-glucosamine is linked to FPR_18550 [nagE] (relation type not given)
- Maltose/D-Glucose is linked to the complex of FPR_08870 [malX] + FPR_18570 [crr]/FPR_30500 [crr] (relation type not given)
- Sucrose is linked to FPR_17460 [scrA] (relation type not given)
- Arbutin/Salicin is linked to FPR_15310 [bglF] (relation type not given)
- Arbutin/Salicin/Cellobiose is linked to FPR_18570 [crr]/FPR_30500 [crr] (relation type not given)
- alpha,alpha-Trehalose is linked to FPR_18570 [crr]/FPR_30500 [crr] (relation type not given)
- N-Acetylmuramate is linked to FPR_18570 [crr]/FPR_30500 [crr] (relation type not given)
- Mannitol is linked to FPR_09640 [mtlA] (relation type not given)

Genes:
- FPR_10460: phosphoenolpyruvate-protein phosphotransferase [K08483; EC 2.7.3.9]
- FPR_18230: phosphoenolpyruvate--protein phosphotransferase [K08483; EC 2.7.3.9]
- FPR_06130: Phosphotransferase System HPr (HPr) Family [K02784]
- FPR_09630: Phosphotransferase System HPr (HPr) Family [K02784]
- FPR_18240: Phosphotransferase System HPr (HPr) Family [K02784]
- FPR_18570: PTS system, glucose subfamily, IIA component [K02777; EC 2.7.1.-]
- FPR_30500: PTS system IIA component, Glc family (TC 4.A.1) [K02777; EC 2.7.1.-]
- FPR_18550: PTS system N-acetylglucosamine-specific IIB component, Glc family (TC 4.A.1.1.2)/PTS system N-acetylglucosamine-specific IIC component, Glc family (TC 4.A.1.1.2) [K02804; EC 2.7.1.193]
- FPR_08870: PTS system IIB component, Glc family (TC 4.A.1)/PTS system IIC component, Glc family (TC 4.A.1) [K02791; EC 2.7.1.199, 2.7.1.208]
- FPR_17460: Phosphotransferase system IIC components, glucose/maltose/N-acetylglucosamine-specific [K02810; EC 2.7.1.211]
- FPR_15310: Phosphotransferase system IIC components, glucose/maltose/N-acetylglucosamine-specific [K02757; EC 2.7.1.-]
- FPR_09640: PTS system D-mannitol-specific IIA component, Fru family (TC 4.A.2.1.2)/PTS system D-mannitol-specific IIB component, Fru family (TC 4.A.2.1.2)/PTS system D-mannitol-specific IIC component, Fru family (TC 4.A.2.1.2) [K02800; EC 2.7.1.197]
- FPR_05440: PTS system D-fructose-specific IIA component (F1P-forming), Frc family (TC 4.A.2.1.4)/PTS system D-fructose-specific IIB component (F1P-forming), Frc family (TC 4.A.2.1.4)/PTS system D-fructose-specific IIC component (F1P-forming), Frc family (TC 4.A.2.1.4) [K02770; EC 2.7.1.202]
- FPR_05450: fructose-1-phosphate kinase [K00882; EC 2.7.1.56]

This pathway is Phosphotransferase system (PTS) - Faecalibacterium prausnitzii SL3/3.
KEGG pathway fpa02060
Class: Environmental Information Processing > Membrane transport

The phosphoenolpyruvate (PEP)-dependent phosphotransferase system (PTS) is a major mechanism used by bacteria for uptake of carbohydrates, particularly hexoses, hexitols, and disaccharides, where the source of energy is from PEP. The PTS consists of two general components, enzyme I (EI) and histidine phosphocarrier protein (HPr), and of membrane-bound sugar specific permeases (enzymes II). Each enzyme II (EII) complex consists of one or two hydrophobic integral membrane domains (domains C and D) and two hydrophilic domains (domains A and B). EII complexes may exist as distinct proteins or as a single multidomain protein. The PTS catalyzes the uptake of carbohydrates and their conversion into their respective phosphoesters during transport. There are four successive phosphoryl transfers in the PTS. Initial autophosphorylation of EI, using PEP as a substrate, is followed by transfer of the phosphoryl group from EI to HPr. EIIA catalyzes the self-phosphoryl transfer from HPr after which the phosphoryl group is transferred to histidine or cysteine residues of EIIB. The sugar is transported through the membrane-bound EIIC and is phosphorylated by the appropriate sugar-specific EIIB.
